A KEGG organism pathway
Organism: Stomatobaculum sp. F0698 (Prokaryotes > Bacteria > Clostridia > Stomatobaculum)
Derived from the reference map by orthology, which does not show that the pathway is active here.

[Reaction sequence 1]
Step 1: 5-(2-Hydroxyethyl)-4-methylthiazole => 4-Methyl-5-(2-phosphooxyethyl)thiazole. ATP + 5-(2-Hydroxyethyl)-4-methylthiazole <=> ADP + 4-Methyl-5-(2-phosphooxyethyl)thiazole (R04448, EC 2.7.1.50). Catalysed by hydroxyethylthiazole kinase: QU660_09555.
Step 2: New starting compound: 4-Amino-5-hydroxymethyl-2-methylpyrimidine => 4-Amino-2-methyl-5-(phosphooxymethyl)pyrimidine. ATP + 4-Amino-5-hydroxymethyl-2-methylpyrimidine <=> ADP + 4-Amino-2-methyl-5-(phosphooxymethyl)pyrimidine (R03471, EC 2.7.1.49). Catalysed by hydroxymethylpyrimidine/phosphomethylpyrimidine kinase: thiD (QU660_02420).
Step 3: 4-Amino-2-methyl-5-(phosphooxymethyl)pyrimidine => 4-Amino-5-hydroxymethyl-2-methylpyrimidine diphosphate. ATP + 4-Amino-2-methyl-5-(phosphooxymethyl)pyrimidine <=> ADP + 4-Amino-5-hydroxymethyl-2-methylpyrimidine diphosphate (R04509, EC 2.7.4.7). Catalysed by hydroxymethylpyrimidine/phosphomethylpyrimidine kinase: thiD.
Step 4: 4-Amino-5-hydroxymethyl-2-methylpyrimidine diphosphate + 4-Methyl-5-(2-phosphooxyethyl)thiazole => Thiamin monophosphate. 4-Amino-5-hydroxymethyl-2-methylpyrimidine diphosphate + 4-Methyl-5-(2-phosphooxyethyl)thiazole <=> Diphosphate + Thiamin monophosphate (R03223, EC 2.5.1.3). Catalysed by thiamine-phosphate pyrophosphorylase: QU660_09075, QU660_09100.

[Further reactions]
* Adenylyl-[sulfur-carrier protein] => Thiocarboxy-[sulfur-carrier protein]. [Enzyme]-S-sulfanylcysteine + Adenylyl-[sulfur-carrier protein] + Reduced acceptor <=> AMP + Thiocarboxy-[sulfur-carrier protein] + [Enzyme]-cysteine + Acceptor (R07461, EC 2.8.1.4). Catalysed by tRNA uracil 4-sulfurtransferase: thiI (QU660_01730).
* L-Tyrosine => Iminoglycine. L-Tyrosine + S-Adenosyl-L-methionine + Reduced acceptor <=> Iminoglycine + 4-Cresol + 5'-Deoxyadenosine + L-Methionine + Acceptor (R10246, EC 4.1.99.19). Catalysed by 2-iminoacetate synthase: hydG (QU660_05555).
* 4-Amino-5-hydroxymethyl-2-methylpyrimidine diphosphate + 2-(2-Carboxy-4-methylthiazol-5-yl)ethyl phosphate => Thiamin monophosphate. 4-Amino-5-hydroxymethyl-2-methylpyrimidine diphosphate + 2-(2-Carboxy-4-methylthiazol-5-yl)ethyl phosphate <=> Thiamin monophosphate + Diphosphate + CO2 (R10712, EC 2.5.1.3). Catalysed by thiamine-phosphate pyrophosphorylase: QU660_09075, QU660_09100.
* Thiamin monophosphate => Thiamine. Thiamin monophosphate + H2O <=> Thiamine + Orthophosphate (R02135, EC 3.1.3.100). Catalysed by ribosome biogenesis GTPase / thiamine phosphate phosphatase: rsgA (QU660_05320).
* Thiamine => Thiamin diphosphate. ATP + Thiamine <=> AMP + Thiamin diphosphate (R00619, EC 2.7.6.2). Catalysed by thiamine pyrophosphokinase: QU660_05310.
* Thiamin diphosphate => Thiamin monophosphate. Thiamin diphosphate + H2O <=> Thiamin monophosphate + Orthophosphate (R00615, EC 3.6.1.-). Catalysed by ribosome biogenesis GTPase / thiamine phosphate phosphatase: rsgA.
* Thiamin diphosphate => Thiamin triphosphate. Thiamin diphosphate + ADP <=> Thiamin triphosphate + AMP (R11319, EC 2.7.4.3). Catalysed by adenylate kinase: QU660_01390.
* Thiamine => 4-Amino-5-hydroxymethyl-2-methylpyrimidine + 5-(2-Hydroxyethyl)-4-methylthiazole. Thiamine + H2O <=> 4-Amino-5-hydroxymethyl-2-methylpyrimidine + 5-(2-Hydroxyethyl)-4-methylthiazole + H+ (R02133, EC 3.5.99.2). Catalysed by thiaminase (transcriptional activator TenA): tenA (QU660_04215).
* 4-Amino-5-aminomethyl-2-methylpyrimidine => 4-Amino-5-hydroxymethyl-2-methylpyrimidine. 4-Amino-5-aminomethyl-2-methylpyrimidine + H2O <=> 4-Amino-5-hydroxymethyl-2-methylpyrimidine + Ammonia (R09993, EC 3.5.99.2). Catalysed by thiaminase (transcriptional activator TenA): tenA.
* D-Glyceraldehyde 3-phosphate + Pyruvate => 1-Deoxy-D-xylulose 5-phosphate. Pyruvate + D-Glyceraldehyde 3-phosphate <=> 1-Deoxy-D-xylulose 5-phosphate + CO2 (R05636, EC 2.2.1.7). Catalysed by 1-deoxy-D-xylulose-5-phosphate synthase: QU660_00570, dxs (QU660_06210).
* [Enzyme]-cysteine + L-Cysteine => [Enzyme]-S-sulfanylcysteine. [Enzyme]-cysteine + L-Cysteine <=> [Enzyme]-S-sulfanylcysteine + L-Alanine (R07460, EC 2.8.1.7). Catalysed by cysteine desulfurase: QU660_01725, QU660_08285, QU660_08740.

The pathway described above: Thiamine metabolism - Stomatobaculum sp. F0698
KEGG pathway stom00730
Class: Metabolism > Metabolism of cofactors and vitamins

[Modules complete in this genome]
* Thiamine salvage pathway, HMP/HET => TMP (M00899)
